# Propanoate metabolism - Rhodobacter capsulatus
KEGG pathway rcp00640
Organism: Rhodobacter capsulatus (Prokaryotes > Bacteria > Alphaproteobacteria > Rhodobacter)
Projected from a reference pathway through KEGG orthologs, so not all of it need apply to this organism.
Class: Metabolism > Carbohydrate metabolism

[Propanoyl-CoA metabolism, propanoyl-CoA => succinyl-CoA (module M00741, complete in this genome)]
(1) Propanoyl-CoA => (S)-Methylmalonyl-CoA. ATP + Propanoyl-CoA + HCO3- <=> ADP + Orthophosphate + (S)-Methylmalonyl-CoA (R01859, EC 6.4.1.3). Catalysed by propionyl-CoA carboxylase alpha subunit: pccA (RCAP_rcc00911); propionyl-CoA carboxylase beta subunit: pccB (RCAP_rcc00906).
(2) (S)-Methylmalonyl-CoA <=> (R)-Methylmalonyl-CoA. (R)-Methylmalonyl-CoA <=> (S)-Methylmalonyl-CoA (R02765, EC 5.1.99.1). Catalysed by methylmalonyl-CoA/ethylmalonyl-CoA epimerase: RCAP_rcc00538.
(3) (R)-Methylmalonyl-CoA <=> Succinyl-CoA (R00833, EC 5.4.99.2). Catalysed by methylmalonyl-CoA mutase: bhbA (RCAP_rcc00912).

[Further reactions]
- Propenoyl-CoA <=> 3-Hydroxypropionyl-CoA. 3-Hydroxypropionyl-CoA <=> Propenoyl-CoA + H2O (R03045, EC 4.2.1.17). Catalysed by 3-hydroxyacyl-CoA dehydrogenase / enoyl-CoA hydratase / 3-hydroxybutyryl-CoA epimerase: fadB (RCAP_rcc00520).
- 3-Oxopropanoate => Acetyl-CoA. 3-Oxopropanoate + CoA + NAD+ <=> Acetyl-CoA + CO2 + NADH + H+ (R00705, EC 1.2.1.18, 1.2.1.27). Catalysed by malonate-semialdehyde dehydrogenase (acetylating) / methylmalonate-semialdehyde dehydrogenase: mmsA (RCAP_rcc01565).
- 3-Oxopropanoate => Acetyl-CoA. 3-Oxopropanoate + CoA + NADP+ <=> Acetyl-CoA + CO2 + NADPH + H+ (R00706, EC 1.2.1.18). Catalysed by malonate-semialdehyde dehydrogenase (acetylating) / methylmalonate-semialdehyde dehydrogenase: mmsA.
- Oxaloacetate + Propanoyl-CoA <=> 2-Methylcitrate. 2-Methylcitrate + CoA <=> Propanoyl-CoA + Oxaloacetate + H2O (R00931, EC 2.3.3.5). Catalysed by 2-methylcitrate synthase: prpC (RCAP_rcc03348).
- 2-Methylcitrate => (Z)-But-2-ene-1,2,3-tricarboxylate. 2-Methylcitrate <=> (Z)-But-2-ene-1,2,3-tricarboxylate + H2O (R04424, EC 4.2.1.79). Catalysed by 2-methylcitrate dehydratase: prpD (RCAP_rcc03347).
- (Z)-But-2-ene-1,2,3-tricarboxylate <=> (2S,3R)-3-Hydroxybutane-1,2,3-tricarboxylate. (2S,3R)-3-Hydroxybutane-1,2,3-tricarboxylate <=> (Z)-But-2-ene-1,2,3-tricarboxylate + H2O (R04425, EC 4.2.1.99). Catalysed by aconitate hydratase A / 2-methylisocitrate dehydratase: acnA (RCAP_rcc02150).
- (2S,3R)-3-Hydroxybutane-1,2,3-tricarboxylate <=> Succinate. (2S,3R)-3-Hydroxybutane-1,2,3-tricarboxylate <=> Pyruvate + Succinate (R00409, EC 4.1.3.30). Catalysed by isocitrate/methylisocitrate lyase: aceA (RCAP_rcc03338); methylisocitrate lyase: prpB (RCAP_rcc03349).
- Propanoyl-CoA <=> Propionyladenylate. Propionyladenylate + CoA <=> AMP + Propanoyl-CoA (R00926, EC 6.2.1.1, 6.2.1.17). Catalysed by acetyl-CoA synthetase: acsA1 (RCAP_rcc02126), acsA2 (RCAP_rcc02620), acsA3 (RCAP_rcc02859); propionyl-CoA synthetase: prpE (RCAP_rcc00442).
- Propionyladenylate <=> Propanoate. ATP + Propanoate <=> Diphosphate + Propionyladenylate (R01354, EC 6.2.1.1, 6.2.1.17). Catalysed by acetyl-CoA synthetase: acsA1, acsA2, acsA3; propionyl-CoA synthetase: prpE.
- 2-Oxobutanoate <=> Propanoyl-CoA. 2-Oxobutanoate + CoA <=> Propanoyl-CoA + Formate (R06987, EC 2.3.1.54). Catalysed by formate C-acetyltransferase: pflB (RCAP_rcc02866).
- Enzyme N6-(dihydrolipoyl)lysine => Enzyme N6-(lipoyl)lysine. Enzyme N6-(dihydrolipoyl)lysine + NAD+ <=> Enzyme N6-(lipoyl)lysine + NADH + H+ (R07618, EC 1.8.1.4). Catalysed by dihydrolipoyl dehydrogenase: lpdA1 (RCAP_rcc00726), lpdA2 (RCAP_rcc01556).
- Propanoate <=> Propanoyl phosphate. ATP + Propanoate <=> ADP + Propanoyl phosphate (R01353, EC 2.7.2.1). Catalysed by acetate kinase: ackA1 (RCAP_rcc00833), ackA2 (RCAP_rcc02214), ackA3 (RCAP_rcc03373).
- 3-Oxopropanoate <=> beta-Alanine. L-Alanine + 3-Oxopropanoate <=> Pyruvate + beta-Alanine (R00907, EC 2.6.1.18). Catalysed by beta-alanine--pyruvate transaminase: RCAP_rcc02598.
- beta-Alanine <=> 3-Oxopropanoate. beta-Alanine + 2-Oxoglutarate <=> 3-Oxopropanoate + L-Glutamate (R00908, EC 2.6.1.19). Catalysed by 4-aminobutyrate aminotransferase: gabT1 (RCAP_rcc03146).
- Acetyl-CoA => Malonyl-CoA. ATP + Acetyl-CoA + HCO3- <=> ADP + Orthophosphate + Malonyl-CoA (R00742, EC 6.4.1.2). Catalysed by acetyl-CoA carboxylase, biotin carboxylase subunit: accC (RCAP_rcc02602); acetyl-CoA carboxylase carboxyl transferase subunit alpha: accA (RCAP_rcc03165); acetyl-CoA carboxylase carboxyl transferase subunit beta: accD (RCAP_rcc00236); acetyl-CoA carboxylase biotin carboxyl carrier protein: accB (RCAP_rcc02601).
- (S)-Methylmalonate semialdehyde => Propanoyl-CoA. (S)-Methylmalonate semialdehyde + CoA + NAD+ <=> Propanoyl-CoA + CO2 + NADH + H+ (R00935, EC 1.2.1.27). Catalysed by malonate-semialdehyde dehydrogenase (acetylating) / methylmalonate-semialdehyde dehydrogenase: mmsA.
- Succinate <=> Succinyl-CoA. ATP + Succinate + CoA <=> ADP + Orthophosphate + Succinyl-CoA (R00405, EC 6.2.1.5). Catalysed by succinyl-CoA synthetase alpha subunit: sucD (RCAP_rcc00721); succinyl-CoA synthetase beta subunit: sucC (RCAP_rcc00720).
- 2-Hydroxybutanoic acid <=> 2-Oxobutanoate. 2-Hydroxybutanoic acid + NAD+ <=> 2-Oxobutanoate + NADH + H+ (R01000, EC 1.1.1.27). Catalysed by L-lactate dehydrogenase: ldh (RCAP_rcc00817).
- Propanal => Propane-1-ol. Propane-1-ol + NAD+ <=> Propanal + NADH + H+ (R02377, EC 1.1.1.202). Catalysed by 1-propanol dehydrogenase: adh2 (RCAP_rcc02210).
- Propanal => Propanoyl-CoA. Propanal + NAD+ + CoA <=> Propanoyl-CoA + NADH + H+ (R09097, EC 1.2.1.87). Catalysed by propionaldehyde dehydrogenase: adhE (RCAP_rcc02201).

[Modules complete in this genome]
- Propanoyl-CoA metabolism, propanoyl-CoA => succinyl-CoA (M00741)
- Methylcitrate cycle (M00982)
